KBase model GCF_000013185.1: Glycolysis / Gluconeogenesis
Organism: Baumannia cicadellinicola str. Hc (Homalodisca coagulata)
13 reactions and 10 genes.
The model file names no subsystems; reactions are grouped by the subsystem or pathway that their identifiers have in BiGG, VMH, KEGG or MetaCyc, so a group may be only a fragment of its pathway.

1. ATP:oxaloacetate carboxy-lyase (transphosphorylating;phosphoenolpyruvate-forming), EC 4.1.1.49
   ATP + Oxaloacetate <=> ADP + CO2 + Phosphoenolpyruvate  (cytosol)
   Genes: BCI_RS00065
   KEGG R00341

2. ATP:pyruvate 2-O-phosphotransferase, EC 2.7.1.40
   ATP + Pyruvate <=> ADP + Phosphoenolpyruvate + H+  (cytosol)
   Genes: BCI_RS01530
   KEGG R00200

3. 2-phospho-D-glycerate hydro-lyase (phosphoenolpyruvate-forming), EC 4.2.1.11
   2-Phospho-D-glycerate <=> H2O + Phosphoenolpyruvate  (cytosol)
   Genes: BCI_RS01090
   KEGG R00658

4. D-Glyceraldehyde-3-phosphate:NAD+ oxidoreductase(phosphorylating), EC 1.2.1.12, 1.2.1.59
   NAD + Phosphate + Glyceraldehyde3-phosphate <=> NADH + H+ + 1,3-Bisphospho-D-glycerate  (cytosol)
   Genes: BCI_RS02195
   KEGG R01061

5. ATP:3-phospho-D-glycerate 1-phosphotransferase, EC 2.7.2.3
   ATP + 3-Phosphoglycerate <=> ADP + 1,3-Bisphospho-D-glycerate  (cytosol)
   Genes: BCI_RS03195
   KEGG R01512

6. D-glyceraldehyde-3-phosphate aldose-ketose-isomerase, EC 5.3.1.1
   Glyceraldehyde3-phosphate <=> Glycerone-phosphate  (cytosol)
   Genes: BCI_RS00830
   KEGG R01015

7. acetyl-CoA:enzyme N6-(dihydrolipoyl)lysine S-acetyltransferase, EC 2.3.1.12
   Acetyl-CoA + Dihydrolipoamide <=> CoA + S-Acetyldihydrolipoamide  (cytosol)
   Genes: BCI_RS02535
   KEGG R02569

8. 2-(alpha-Hydroxyethyl)thiamine diphosphate:lipoamide, EC 1.2.4.1
   Lipoamide + 2-Hydroxyethyl-ThPP <=> TPP + S-Acetyldihydrolipoamide  (cytosol)
   Genes: BCI_RS02540
   KEGG R03270

9. pyruvate:thiamin diphosphate acetaldehydetransferase (decarboxylating), EC 1.2.4.1, 2.2.1.6, 4.1.1.1
   Pyruvate + TPP + H+ => CO2 + 2-Hydroxyethyl-ThPP  (cytosol)
   Genes: BCI_RS02540
   KEGG R00014

10. 2-Phospho-D-glycerate 2,3-phosphomutase, EC 5.4.2.1, 5.4.2.11, 5.4.2.12
   2-Phospho-D-glycerate <=> 3-Phosphoglycerate  (cytosol)
   Genes: BCI_RS01235
   KEGG R01518

11. alpha-D-Glucose 6-phosphate ketol-isomerase, EC 5.1.3.15, 5.3.1.9
   D-glucose-6-phosphate <=> beta-D-Glucose 6-phosphate  (cytosol)
   Genes: BCI_RS00060
   KEGG R02739

12. beta-D-Glucose 6-phosphate ketol-isomerase, EC 5.3.1.9
   beta-D-Glucose 6-phosphate <=> D-fructose-6-phosphate  (cytosol)
   Genes: BCI_RS00060
   KEGG R03321

13. alpha-D-Glucose 1-phosphate 1,6-phosphomutase, EC 5.4.2.2, 5.4.2.5
   D-glucose-6-phosphate => Glucose-1-phosphate  (cytosol)
   KEGG R08639

Genes: BCI_RS00065, BCI_RS02540, BCI_RS01530, BCI_RS02195, BCI_RS00060, BCI_RS00830, BCI_RS02535, BCI_RS03195, BCI_RS01235, BCI_RS01090